MapMan bin: Photosynthesis > photophosphorylation > photosystem II > assembly > assembly factor (LPA1)
Species: Aquilegia oxysepala
Database: MapMan bin assignment (PLAZA 5.0)
Identifier: 1.1.1.3.1
Parent bin: Photosynthesis > photophosphorylation > photosystem II > assembly

Genes assigned to this bin (1):
- Aqoxy5G00718
